Alanine, aspartate and glutamate metabolism in unclassified Clostridiales 6 (metagenomic species pangenome msp_0425)
Subsystem of Gut microbiome atlas model msp_0425, a genome-scale metabolic model of unclassified Clostridiales 6 (metagenomic species pangenome msp_0425). It holds 17 reactions.
The model file names no subsystems; reactions are grouped by the subsystem or pathway that their identifiers have in BiGG, VMH, KEGG or MetaCyc, so a group may be only a fragment of its pathway.

1. 2-Oxoglutaramate amidohydrolase, EC 3.5.1.3
   H2O + 2-Oxoglutaramate -> NH3 + 2-Oxoglutarate  (cytosol)

2. L-Glutamate:NADP+ oxidoreductase (transaminating), EC 1.4.1.13
   NADPH + 2-Oxoglutarate + L-Glutamine + H+ -> NADP + 2 L-Glutamate  (cytosol)

3. L-Glutamate:ammonia ligase (ADP-forming), EC 6.3.1.2
   ATP + NH3 + L-Glutamate -> ADP + Phosphate + L-Glutamine + H+  (cytosol)

4. L-Glutamine amidohydrolase, EC 3.5.1.2, 3.5.1.38, 6.3.5.5
   H2O + L-Glutamine -> NH3 + L-Glutamate  (cytosol)

5. L-Glutamate 1-carboxy-lyase, EC 4.1.1.15, 4.1.1.19
   L-Glutamate + H+ -> CO2 + GABA  (cytosol)

6. 4-Aminobutanoate:2-oxoglutarate aminotransferase, EC 2.6.1.19
   2-Oxoglutarate + GABA <-> L-Glutamate + 4-Oxobutanoate  (cytosol)

7. L-Aspartate:2-oxoglutarate aminotransferase, EC 2.6.1.1
   2-Oxoglutarate + L-Aspartate <-> L-Glutamate + Oxaloacetate  (cytosol)

8. L-aspartate:L-glutamine amido-ligase (AMP-forming), EC 6.3.5.4
   H2O + ATP + L-Aspartate + L-Glutamine -> PPi + AMP + L-Glutamate + L-Asparagine  (cytosol)

9. L-Asparagine amidohydrolase, EC 3.5.1.1, 3.5.1.38
   H2O + L-Asparagine -> NH3 + L-Aspartate  (cytosol)

10. L-Aspartate:ammonia ligase (AMP-forming), EC 6.3.1.1
   ATP + NH3 + L-Aspartate -> PPi + AMP + L-Asparagine  (cytosol)

11. L-Aspartate ammonia-lyase, EC 3.5.1.38, 4.3.1.1
   L-Aspartate -> NH3 + Fumarate  (cytosol)

12. L-Aspartate racemase, EC 5.1.1.13
   L-Aspartate <-> D-Aspartate  (cytosol)

13. L-Citrulline:L-aspartate ligase (AMP-forming), EC 6.3.4.5
   ATP + L-Aspartate + Citrulline <-> PPi + AMP + L-Argininosuccinate  (cytosol)

14. N-(L-Argininosuccinate) arginie-lyase, EC 4.3.2.1
   L-Argininosuccinate -> L-Arginine + Fumarate  (cytosol)

15. L-Glutamine:D-fructose-6-phosphate aminotransferase (hexose, EC 2.6.1.16
   L-Glutamine + D-fructose-6-phosphate -> L-Glutamate + D-Glucosamine phosphate  (cytosol)

16. L-Glutamate:NADP+ oxidoreductase (deaminating), EC 1.4.1.3, 1.4.1.4
   NADPH + NH3 + 2-Oxoglutarate + H+ -> H2O + NADP + L-Glutamate  (cytosol)

17. 2-Oxosuccinamate amidohydrolase, EC 3.5.1.3
   H2O + 2-Oxosuccinamate -> NH3 + Oxaloacetate  (cytosol)